Glycerophospholipid metabolism in Mesorhizobium erdmanii

Class: Membrane lipid metabolism. Proteins placed by automatic annotation (unreviewed entries).

Member: glycerol-3-phosphate dehydrogenase [NAD(P)(+)] (EC 1.1.1.94); glycerol-3-phosphate dehydrogenase (NAD(+)) (EC 1.1.1.8). Genes: gpsA (EB233_05425, A0A6M7UCV0)
  sn-glycerol 3-phosphate + NAD(+) = dihydroxyacetone phosphate + NADH + H(+) [RHEA:11092]
  sn-glycerol 3-phosphate + NADP(+) = dihydroxyacetone phosphate + NADPH + H(+) [RHEA:11096]
